Target: Ankrd54
Organism: Mus musculus (translated from human by orthology)
Evidence: text mining, prediction, high-throughput screens or automatic expansion of pathway diagrams; not curated as such by hand
Identifier: Q91WK7
Protein name: Ankyrin repeat domain-containing protein 54

Text-mined or predicted regulation:
- Transcription factors without a cited paper, each regulates transcription of Ankrd54: Cebpa, Fos, Hnf4a, Mitf [PAZAR, DoRothEA confidence D]; Cebpz, Sp2, Srf, Zbtb33, Zfx [ReMap, DoRothEA confidence D]